Glutamate metabolism in Helicobacter cetorum MIT 00 7128
Subsystem of EMBL GEMs Helicobacter cetorum MIT 00 7128, a genome-scale metabolic model of Helicobacter cetorum MIT 00 7128. It holds 3 reactions and 3 genes.
The model file names no subsystems; reactions are grouped by the subsystem or pathway that their identifiers have in BiGG, VMH, KEGG or MetaCyc, so a group may be only a fragment of its pathway.

1. Glutamine synthetase, EC 6.3.1.2
   ATP + L-Glutamate + Ammonium -> ADP + L-Glutamine + H+ + Phosphate  (cytosol)
   Genes: WP_014661483.1

2. Glutamate Decarboxylase, EC 4.1.1.15
   L-Glutamate + H+ -> 4-Aminobutanoate + CO2  (cytosol)
   Genes: WP_014661628.1

3. Glutamate dehydrogenase (NADP), EC 1.4.1.4
   L-Glutamate + H2O + NADP+ <-> 2-Oxoglutarate + H+ + NADPH + Ammonium  (cytosol)
   Genes: WP_014661533.1

Genes: WP_014661483.1, WP_014661628.1, WP_014661533.1